MapMan bin: Cell wall organisation > lignin > monolignol biosynthesis > cinnamoyl-CoA reductase (CCR)
Species: Medicago truncatula
Database: MapMan bin assignment (PLAZA 5.0)
Identifier: 21.6.1.5
Parent bin: Cell wall organisation > lignin > monolignol biosynthesis

Genes assigned to this bin (2):
- Medtr2g104960
- Medtr4g006940
